Organism: Endocarpon pusillum. Proteins placed by automatic annotation (unreviewed entries).

Sub-pathway: N-acetyl-alpha-D-glucosamine 1-phosphate from alpha-D-glucosamine 6-phosphate (route I)
Step 1 of 2: glucosamine-phosphate N-acetyltransferase (EC 2.3.1.4). Genes: GJ744_003228 (A0A8H7A785)
  D-glucosamine 6-phosphate + acetyl-CoA = N-acetyl-D-glucosamine 6-phosphate + CoA + H(+) [RHEA:10292]
Step 2 of 2: phosphoacetylglucosamine mutase (EC 5.4.2.3). Genes: GJ744_004244 (A0A8H7A862)
  N-acetyl-alpha-D-glucosamine 1-phosphate = N-acetyl-D-glucosamine 6-phosphate [RHEA:23804]

Sub-pathway: alpha-D-glucosamine 6-phosphate from D-fructose 6-phosphate
Step 1 of 1: glutamine--fructose-6-phosphate transaminase (isomerizing) (EC 2.6.1.16). Genes: GFA1 (GJ744_002486, A0A8H7DZY6)
  D-fructose 6-phosphate + L-glutamine = D-glucosamine 6-phosphate + L-glutamate [RHEA:13237]

Not placed at a step:
Other members. Genes: GJ744_011051 (A0A8H7E2J2)

Pathway: UDP-N-acetyl-alpha-D-glucosamine biosynthesis (nucleotide-sugar biosynthesis) in Endocarpon pusillum.
